MapMan bin: RNA processing > RNA surveillance > exosome complex > associated co-factor activities > Nuclear Exosome Targeting (NEXT) activation complex > component RBM7
Species: Setaria viridis
Database: MapMan bin assignment (PLAZA 5.0)
Identifier: 16.4.1.2.3.2
Parent bin: RNA processing > RNA surveillance > exosome complex > associated co-factor activities > Nuclear Exosome Targeting (NEXT) activation complex

Genes assigned to this bin (2):
- LOC117849602 (uncharacterized LOC117849602)
- LOC117854538 (uncharacterized LOC117854538)
